A0A8I6ALU7
Organism: Rattus norvegicus (translated from human by orthology)
Identifier: A0A8I6ALU7

Regulation collected from pathway and interaction resources:
1. A0A0G2JSI8 regulates transcription of A0A8I6ALU7 [HTRIdb; PMID 20610535]
2. Binding partners, no direction known: Lig1 [HPRD, SPIKE; PMID 16169070]